Protein biosynthesis > organelle machinery > plastidial ribosome > small ribosomal subunit proteome
Dioscorea dumetorum, MapMan bin assignment (PLAZA 5.0)

Identifier: 17.7.2.2
Parent bin: Protein biosynthesis > organelle machinery > plastidial ribosome
Child terms with annotated genes: Protein biosynthesis > organelle machinery > plastidial ribosome > small ribosomal subunit proteome > component psRPS1 (2); Protein biosynthesis > organelle machinery > plastidial ribosome > small ribosomal subunit proteome > component psRPS10 (2); Protein biosynthesis > organelle machinery > plastidial ribosome > small ribosomal subunit proteome > component psRPS13 or mtRPS13 (1); Protein biosynthesis > organelle machinery > plastidial ribosome > small ribosomal subunit proteome > component psRPS17 (2); Protein biosynthesis > organelle machinery > plastidial ribosome > small ribosomal subunit proteome > component psRPS2 (7); Protein biosynthesis > organelle machinery > plastidial ribosome > small ribosomal subunit proteome > component psRPS20 (2); Protein biosynthesis > organelle machinery > plastidial ribosome > small ribosomal subunit proteome > component psRPS21 or mtRPS21 (4); Protein biosynthesis > organelle machinery > plastidial ribosome > small ribosomal subunit proteome > component psPSRP2 (2); Protein biosynthesis > organelle machinery > plastidial ribosome > small ribosomal subunit proteome > component psPSRP3 (2); Protein biosynthesis > organelle machinery > plastidial ribosome > small ribosomal subunit proteome > component psPSRP4 (1); Protein biosynthesis > organelle machinery > plastidial ribosome > small ribosomal subunit proteome > component psRPS5 (1); Protein biosynthesis > organelle machinery > plastidial ribosome > small ribosomal subunit proteome > component psRPS6 (1); Protein biosynthesis > organelle machinery > plastidial ribosome > small ribosomal subunit proteome > component psRPS7 (8); Protein biosynthesis > organelle machinery > plastidial ribosome > small ribosomal subunit proteome > component psRPS9 (2)

Protein biosynthesis > organelle machinery > plastidial ribosome > small ribosomal subunit proteome > component psRPS1 (2):
- DDU479G0227
- DDU526G0085

Protein biosynthesis > organelle machinery > plastidial ribosome > small ribosomal subunit proteome > component psRPS10 (2):
- DDU801G0073
- DDU394G0008

Protein biosynthesis > organelle machinery > plastidial ribosome > small ribosomal subunit proteome > component psRPS13 or mtRPS13 (1):
DDU272G0283

Protein biosynthesis > organelle machinery > plastidial ribosome > small ribosomal subunit proteome > component psRPS17 (2):
- DDU848G0007
- DDU879G0455

Protein biosynthesis > organelle machinery > plastidial ribosome > small ribosomal subunit proteome > component psRPS2 (7):
DDU125G0016 DDU581G0009 DDU125G0041 DDU125G0024 DDU643G0142 DDU643G0061 DDU747G0011

Protein biosynthesis > organelle machinery > plastidial ribosome > small ribosomal subunit proteome > component psRPS20 (2):
- DDU085G0003
- DDU879G0522

Protein biosynthesis > organelle machinery > plastidial ribosome > small ribosomal subunit proteome > component psRPS21 or mtRPS21 (4):
- DDU158G0018
- DDU430G0019
- DDU695G0020
- DDU879G0035

Protein biosynthesis > organelle machinery > plastidial ribosome > small ribosomal subunit proteome > component psPSRP2 (2):
- DDU014G0032
- DDU047G0002

Protein biosynthesis > organelle machinery > plastidial ribosome > small ribosomal subunit proteome > component psPSRP3 (2):
DDU412G0009, DDU440G0114

Protein biosynthesis > organelle machinery > plastidial ribosome > small ribosomal subunit proteome > component psPSRP4 (1):
- DDU743G0225

Protein biosynthesis > organelle machinery > plastidial ribosome > small ribosomal subunit proteome > component psRPS5 (1):
DDU693G0057

Protein biosynthesis > organelle machinery > plastidial ribosome > small ribosomal subunit proteome > component psRPS6 (1):
- DDU731G0005

Protein biosynthesis > organelle machinery > plastidial ribosome > small ribosomal subunit proteome > component psRPS7 (8):
DDU125G0006 DDU125G0050 DDU125G0059 DDU256G0139 DDU581G0016 DDU643G0026 DDU643G0116 DDU688G0004

Protein biosynthesis > organelle machinery > plastidial ribosome > small ribosomal subunit proteome > component psRPS9 (2):
DDU565G0343, DDU222G0037
